7,8-dihydroneopterin triphosphate biosynthesis in Actinopolymorpha rutila

Class: Cofactor biosynthesis. Proteins placed by automatic annotation (unreviewed entries).

Sub-pathway: 7,8-dihydroneopterin triphosphate from GTP
Step 1 of 1: GTP cyclohydrolase I (EC 3.5.4.16). Genes: folE (F4554_005305, A0A852ZHW9)
  GTP + H2O = 7,8-dihydroneopterin 3'-triphosphate + formate + H(+) [RHEA:17473]
